EMBL GEMs Ileibacterium valens NYU BL A3: Transport, Outer Membrane Porin
Organism: Ileibacterium valens NYU BL A3
26 reactions and 1 gene.
The model file names no subsystems; reactions are grouped by the subsystem or pathway that their identifiers have in BiGG, VMH, KEGG or MetaCyc, so a group may be only a fragment of its pathway.

1. L-arginine transport via diffusion (extracellular to periplasm)
   L-Arginine [extracellular space] ⇌ L-Arginine [periplasm]

2. L-asparagine transport via diffusion (extracellular to periplasm)
   L-Asparagine [extracellular space] ⇌ L-Asparagine [periplasm]

3. L-aspartate transport via diffusion (extracellular to periplasm)
   L-Aspartate [extracellular space] ⇌ L-Aspartate [periplasm]

4. Calcium (Ca+2) transport via diffusion (extracellular to periplasm), EC 3.6.3.8
   Calcium [extracellular space] ⇌ Calcium [periplasm]

5. Cadmium (Cd+2) transport via diffusion (extracellular to periplasm)
   Cadmium [extracellular space] ⇌ Cadmium [periplasm]

6. Cellobiose transport transport via diffusion extracellular to periplasm
   Cellobiose [extracellular space] ⇌ Cellobiose [periplasm]
   Genes: BO222_RS06805 [WP_075819567_1]

7. Cellobiose transport via permease
   Cellobiose [periplasm] → Cellobiose [cytosol]

8. Chloride (Cl-1) transport via diffusion (extracellular to periplasm)
   Chloride [extracellular space] ⇌ Chloride [periplasm]

9. Copper (Cu+2) transport via diffusion (extracellular to periplasm)
   Cu2+ [extracellular space] ⇌ Cu2+ [periplasm]

10. L-cysteine transport via diffusion (extracellular to periplasm)
   L-Cysteine [extracellular space] ⇌ L-Cysteine [periplasm]

11. D-arabinose transport via diffusion (extracellular to periplasm)
   D Arabinose [extracellular space] ⇌ D Arabinose [periplasm]
   Genes: BO222_RS06805 [WP_075819567_1]

12. D-fructose transport via diffusion (extracellular to periplasm)
   D-Fructose [extracellular space] ⇌ D-Fructose [periplasm]

13. L-glutamine transport via diffusion (extracellular to periplasm)
   L-Glutamine [extracellular space] ⇌ L-Glutamine [periplasm]

14. L-glutamate transport via diffusion (extracellular to periplasm)
   L-Glutamate [extracellular space] ⇌ L-Glutamate [periplasm]

15. H2O transport via diffusion (extracellular to periplasm)
   H2O [extracellular space] ⇌ H2O [periplasm]
   Genes: none (spontaneous)

16. L-histidine transport via diffusion (extracellular to periplasm)
   L-Histidine [extracellular space] ⇌ L-Histidine [periplasm]

17. Inositol transport via diffusion (extracellular to periplasm)
   Myo-Inositol [extracellular space] ⇌ Myo-Inositol [periplasm]

18. Potassium transport via diffusion (extracellular to periplasm)
   Potassium [extracellular space] ⇌ Potassium [periplasm]

19. Melibiose transport via diffusion (extracellular to periplasm)
   Melibiose [extracellular space] ⇌ Melibiose [periplasm]

20. Magnesium (Mg+2) transport via diffusion (extracellular to periplasm)
   Magnesium [extracellular space] ⇌ Magnesium [periplasm]

21. Manganese (Mn+2) transport via diffusion (extracellular to periplasm)
   Mn2+ [extracellular space] ⇌ Mn2+ [periplasm]

22. Ammonia transport via diffusion (extracellular to periplasm)
   Ammonium [extracellular space] ⇌ Ammonium [periplasm]
   Genes: none (spontaneous)

23. Raffinose transport transport via diffusion extracellular to periplasm
   Raffinose [extracellular space] ⇌ Raffinose [periplasm]
   Genes: BO222_RS06805 [WP_075819567_1]

24. L-serine transport via diffusion (extracellular to periplasm)
   L-Serine [extracellular space] ⇌ L-Serine [periplasm]

25. L-threonine transport via diffusion (extracellular to periplasm)
   L-Threonine [extracellular space] ⇌ L-Threonine [periplasm]

26. Uracil transport via diffusion (extracellular to periplasm)
   Uracil [extracellular space] ⇌ Uracil [periplasm]